Regulon: evm.TU.supercontig_50.73 targets
Species: Carica papaya
Database: PlantRegMap
Method: promoter motif matches that lie in conserved elements or pass the FunTFBS conservation filter

Targets with a functional binding site (FunTFBS) (7):
evm.TU.supercontig_95.76, evm.TU.supercontig_12.192, evm.TU.supercontig_18.14, evm.TU.supercontig_631.6, evm.TU.supercontig_65.59, evm.TU.supercontig_64.90, evm.TU.supercontig_222.9

Targets with a motif in a conserved element (46):
evm.TU.supercontig_1.47, evm.TU.supercontig_10.158, evm.TU.supercontig_10.253, evm.TU.supercontig_1008.2, evm.TU.supercontig_1046.2, evm.TU.supercontig_11.138, evm.TU.supercontig_12.189, evm.TU.supercontig_127.19, evm.TU.supercontig_1294.3, evm.TU.supercontig_130.32, evm.TU.supercontig_15.117, evm.TU.supercontig_156.15, evm.TU.supercontig_166.8, evm.TU.supercontig_187.11, evm.TU.supercontig_20.55, evm.TU.supercontig_200.18, evm.TU.supercontig_25.11, evm.TU.supercontig_25.93, evm.TU.supercontig_26.267, evm.TU.supercontig_3.185, evm.TU.supercontig_3.321, evm.TU.supercontig_32.60, evm.TU.supercontig_37.127, evm.TU.supercontig_37.164, evm.TU.supercontig_370.9,
evm.TU.supercontig_386.3, evm.TU.supercontig_4.191, evm.TU.supercontig_50.166, evm.TU.supercontig_50.58, evm.TU.supercontig_52.104, evm.TU.supercontig_52.19, evm.TU.supercontig_53.37, evm.TU.supercontig_54.28, evm.TU.supercontig_6.386, evm.TU.supercontig_64.74, evm.TU.supercontig_7.88, evm.TU.supercontig_73.81, evm.TU.supercontig_81.156, evm.TU.supercontig_81.6, evm.TU.supercontig_89.21, evm.TU.supercontig_9.142, evm.TU.supercontig_9.331, evm.TU.supercontig_900.3, evm.TU.supercontig_900.4, evm.TU.supercontig_961.1, evm.TU.supercontig_99.26
